Organism: Citrus clementina

Inferred computationally, by protein orthology, from the curated rice pathway; names of forms and residue numbers follow that pathway's proteins.

Steps, following the curated links (steps without a link are placed after those that make their inputs):

(1) Tyrosine aminotransferase
L-Tyr + 2OG -> L-Glu + HPP
Location: cytosol
Catalyst: Homologues of aminotransferase / tyrosine transaminase, L-tyrosine:2-oxoglutarate transaminase activity (EC 2.6.1.5)
Where:
  L-Tyr = L-tyrosine zwitterion
  2OG = 2-oxoglutarate(2-)
  L-Glu = L-glutamate(1-)
  HPP = 3-(4-hydroxyphenyl)pyruvate
  Homologues of aminotransferase / tyrosine transaminase = any of LOC18053428, CICLE_v10017643mg, LOC18054023, LOC18053427, LOC18052826, LOC18052825, LOC18053426
Followed by: step 2

(2) Conversion of HPP to HGTA
HPP + O2 -> CO2 + HGTA
Location: cytosol
Catalyst: LOC18044823, 4-hydroxyphenylpyruvate dioxygenase activity (EC 1.13.11.27)
Where:
  HGTA = homogentisate
Followed by: step 3
Leads on, in another pathway, to: Conversion of HGTA to MPBQ

(3) Homogentisate 1,2-dioxygenase
O2 + HGTA -> 4MAA
Location: cytosol
Catalyst: LOC18054004, homogentisate 1,2-dioxygenase activity (EC 1.13.11.5)
Where:
  4MAA = 4-maleylacetoacetate
Followed by: step 4

(4) Maleylacetoacetate isomerase
4MAA -> 4FAA
Location: cytosol
Catalyst: Homologues of glutathione S-transferase / maleylacetoacetate isomerase, maleylacetoacetate isomerase activity (EC 5.2.1.2)
Where:
  4FAA = 4-fumarylacetoacetate(2-)
  Homologues of glutathione S-transferase / maleylacetoacetate isomerase = any of LOC18041775, LOC18040949
Followed by: step 5

(5) Fumarylacetoacetase
H2O + 4FAA -> fumarate + ACA
Location: mitochondrion
Catalyst: fumarylacetoacetase, fumarylacetoacetase activity (EC 3.7.1.2)
Where:
  fumarate = fumaric acid
  ACA = acetoacetic acid
  fumarylacetoacetase = any of Homologues of fumarylacetoacetase, Homologues of fumarylacetoacetate hydrolase, LOC18051046
  Homologues of fumarylacetoacetase = any of LOC18032934, CICLE_v10006783mg, LOC18032906
  Homologues of fumarylacetoacetate hydrolase = any of LOC18032934, LOC18032906

(6) Tyrosine aminotransferase
L-Tyr [plastid] + 2OG [plastid stroma] -> L-Glu [plastid stroma] + p-hydroxyphenylpyruvate [plastid]
Catalyst: LOC18037030 [plastid], L-tyrosine:2-oxoglutarate transaminase activity (EC 2.6.1.5)
Where:
  p-hydroxyphenylpyruvate = 4-hydroxyphenylpyruvic acid

Genes (16): CICLE_v10006783mg, CICLE_v10017643mg, LOC18032906, LOC18032934, LOC18037030, LOC18040949, LOC18041775, LOC18044823, LOC18051046, LOC18052825, LOC18052826, LOC18053426, LOC18053427, LOC18053428, LOC18054004, LOC18054023

These steps make up the pathway: tyrosine degradation I
Plant Reactome R-CCL-1119506

Parent pathway: Amino acid catabolism